Sulfur relay system - Kineobactrum salinum
KEGG pathway kim04122
Organism: Kineobactrum salinum (Prokaryotes > Bacteria > other Gammaproteobacteria > Kineobactrum)
The steps and any description are KEGG's general ones. This genome's genes are matched to them by orthology.
Class: Genetic Information Processing > Folding, sorting and degradation

Interactions and regulation (reference wiring, genes placed by orthology)
G3T16_17620 [iscS] activates G3T16_14535 [TST].
G3T16_17620 [iscS] activates tusA/G3T16_13675 [tusA].
tusA/G3T16_13675 [tusA] activates tusD.
tusD activates tusC and G3T16_20300 [tusE].
G3T16_20300 [tusE] activates mnmA by binding.
moaD binds moeB/G3T16_07975 [moeZR].
moaD activates G3T16_18520 [MOCS2B].
G3T16_17620 [iscS] activates moeB/G3T16_07975 [moeZR].
dsrH activates tusC.

Genes
G3T16_17620: IscS subfamily cysteine desulfurase [K04487; EC 2.8.1.7]
G3T16_14535: sulfurtransferase [K01011; EC 2.8.1.1, 2.8.1.2]
G3T16_13675: sulfurtransferase TusA family protein [K04085; EC 2.8.1.-]
tusA (G3T16_02090): sulfurtransferase TusA [K04085; EC 2.8.1.-]
dsrH (G3T16_20305): sulfurtransferase complex subunit TusB [K07237]
tusC (G3T16_20310): sulfurtransferase complex subunit TusC [K07236]
tusD (G3T16_20315): sulfurtransferase complex subunit TusD [K07235; EC 2.8.1.-]
G3T16_20300: TusE/DsrC/DsvC family sulfur relay protein [K11179; EC 2.8.1.-]
mnmA (G3T16_00160): tRNA 2-thiouridine(34) synthase MnmA [K00566; EC 2.8.1.13]
G3T16_18520: molybdenum cofactor biosynthesis protein MoaE [K03635; EC 2.8.1.12]
moaA (G3T16_07275): GTP 3',8-cyclase MoaA [K03639; EC 4.1.99.22]
moaA (G3T16_11240): GTP 3',8-cyclase MoaA [K03639; EC 4.1.99.22]
moaD (G3T16_18515): molybdopterin converting factor subunit 1 [K03636]
moeB (G3T16_15370): molybdopterin-synthase adenylyltransferase MoeB [K21029; EC 2.7.7.80]
moeB (G3T16_06445): molybdopterin-synthase adenylyltransferase MoeB [K21147; EC 2.7.7.80, 2.7.7.-, 2.8.1.11, 2.8.1.-]
G3T16_07975: thiamine biosynthesis protein ThiF [K21147; EC 2.7.7.80, 2.7.7.-, 2.8.1.11, 2.8.1.-]
moaC (G3T16_18510): cyclic pyranopterin monophosphate synthase MoaC [K03637; EC 4.6.1.17]
moaB (G3T16_13285): molybdenum cofactor biosynthesis protein B [K03638; EC 2.7.7.75]
thiS (G3T16_07990): sulfur carrier protein ThiS [K03154]
